Chorismate biosynthesis in Kaistia soli DSM 19436

Class: Metabolic intermediate biosynthesis. Proteins placed by automatic annotation (unreviewed entries).

Sub-pathway: chorismate from D-erythrose 4-phosphate and phosphoenolpyruvate
Step 1 of 7: 3-deoxy-7-phosphoheptulonate synthase (EC 2.5.1.54). Genes: SAMN02745157_3554 (A0A1M5GXI9)
  D-erythrose 4-phosphate + phosphoenolpyruvate + H2O = 7-phospho-2-dehydro-3-deoxy-D-arabino-heptonate + phosphate [RHEA:14717]
Step 2 of 7: 3-dehydroquinate synthase (EC 4.2.3.4). Genes: aroB (SAMN02745157_2326, A0A1M5CF18)
  7-phospho-2-dehydro-3-deoxy-D-arabino-heptonate = 3-dehydroquinate + phosphate [RHEA:21968]
Step 3 of 7: 3-dehydroquinate dehydratase (EC 4.2.1.10). Genes: aroQ (SAMN02745157_3529, A0A1M5GUQ0)
  3-dehydroquinate = 3-dehydroshikimate + H2O [RHEA:21096]
Step 4 of 7: shikimate dehydrogenase (NADP(+)) (EC 1.1.1.25). Genes: aroE (SAMN02745157_2486, A0A1M5CW72)
  shikimate + NADP(+) = 3-dehydroshikimate + NADPH + H(+) [RHEA:17737]
Step 5 of 7: shikimate kinase (EC 2.7.1.71). Genes: aroK (SAMN02745157_2327, A0A1M5CES0)
  shikimate + ATP = 3-phosphoshikimate + ADP + H(+) [RHEA:13121]
Step 6 of 7: 3-phosphoshikimate 1-carboxyvinyltransferase (EC 2.5.1.19). Genes: aroA (SAMN02745157_2151, A0A1M5AJ88), aroA (SAMN02745157_2597, A0A1M5D8B2)
  3-phosphoshikimate + phosphoenolpyruvate = 5-O-(1-carboxyvinyl)-3-phosphoshikimate + phosphate [RHEA:21256]
Step 7 of 7: chorismate synthase (EC 4.2.3.5). Genes: aroC (SAMN02745157_0839, A0A1M4W0N1)
  5-O-(1-carboxyvinyl)-3-phosphoshikimate = chorismate + phosphate [RHEA:21020]
